MapMan bin: Protein translocation > endoplasmic reticulum > co-translational insertion system > accessory component TPR7
Species: Elaeis guineensis
Database: MapMan bin assignment (PLAZA 5.0)
Identifier: 23.3.1.6
Parent bin: Protein translocation > endoplasmic reticulum > co-translational insertion system

Genes assigned to this bin (2):
- p5.00_sc01362_p0001
- p5.00_sc03502_p0001
